Organism: Secale cereale
Source: MapMan bin assignment (PLAZA 5.0)

Component POP1 (1):
GWHGASIY019832

Component RPP30/POP2 (1):
GWHGASIY019496

Component RPP38/POP3 (1):
GWHGASIY025899

Component RPP29/POP4 (1):
GWHGASIY003867

Component RPP14/POP5 (2):
GWHGASIY008559, GWHGASIY034488

Component RPP25/POP6 or RPP20/POP7 (5):
GWHGASIY008899, GWHGASIY018581, GWHGASIY018971, GWHGASIY019198, GWHGASIY037779

Component RPP21 (3):
GWHGASIY022760, GWHGASIY022759, GWHGASIY005484

MapMan bin: RNA processing > ribonuclease activities > RNA-dependent RNase P complex
Identifier: 16.6.3
Parent bin: RNA processing > ribonuclease activities
Child terms with annotated genes: RNA processing > ribonuclease activities > RNA-dependent RNase P complex > component POP1 (1); RNA processing > ribonuclease activities > RNA-dependent RNase P complex > component RPP30/POP2 (1); RNA processing > ribonuclease activities > RNA-dependent RNase P complex > component RPP38/POP3 (1); RNA processing > ribonuclease activities > RNA-dependent RNase P complex > component RPP29/POP4 (1); RNA processing > ribonuclease activities > RNA-dependent RNase P complex > component RPP14/POP5 (2); RNA processing > ribonuclease activities > RNA-dependent RNase P complex > component RPP25/POP6 or RPP20/POP7 (5); RNA processing > ribonuclease activities > RNA-dependent RNase P complex > component RPP21 (3)
